EMBL GEMs Streptococcus orisratti DSM 15617: Purine and Pyrimidine Biosynthesis
Organism: Streptococcus orisratti DSM 15617
23 reactions and 23 genes.
The model file names no subsystems; reactions are grouped by the subsystem or pathway that their identifiers have in BiGG, VMH, KEGG or MetaCyc, so a group may be only a fragment of its pathway.

- 5-amino-1-(5-phospho-D-ribosyl)imidazole + ATP + Bicarbonate => 5-phosphoribosyl-5-carboxyaminoimidazole + ADP + H+ + Phosphate in the cytosol. Phosphoribosylaminoimidazole carboxylase (EC 6.3.4.18), encoded by purK [WP_018375436_1].
- 5-amino-1-(5-phospho-D-ribosyl)imidazole-4-carboxylate <=> 5-phosphoribosyl-5-carboxyaminoimidazole in the cytosol. Phosphoribosylaminoimidazole carboxylase (mutase rxn) (EC 5.4.99.18), no gene assigned.
- L-Aspartate + Carbamoyl phosphate => N-Carbamoyl-L-aspartate + H+ + Phosphate in the cytosol. Aspartate carbamoyltransferase (EC 2.1.3.2), encoded by A3I7_RS0103255 [WP_018375349_1].
- (S)-Dihydroorotate + H2O <=> N-Carbamoyl-L-aspartate + H+ in the cytosol. Dihydroorotase (EC 3.5.2.3), encoded by A3I7_RS0110290 [WP_018376685_1].
- ATP + L-Glutamine + H2O + UTP => ADP + CTP + L-Glutamate + 2 H+ + Phosphate in the cytosol. CTP synthase (glutamine) (EC 6.3.4.2), encoded by A3I7_RS0101325 [WP_018374985_1].
- (S)-Dihydroorotate + O2 => Hydrogen peroxide + Orotate in the cytosol. Dihydoorotic acid dehydrogenase  irreversible (EC 1.3.99.11), encoded by A3I7_RS0109185 [WP_018376494_1] or (A3I7_RS0109945 [WP_018376618_1] and A3I7_RS0109950 [WP_018376619_1]).
- Orotidine 5'-phosphate + Diphosphate <=> Orotate + 5-Phospho-alpha-D-ribose 1-diphosphate in the cytosol. Orotate phosphoribosyltransferase (EC 2.4.2.10), encoded by pyrE [WP_018376227_1].
- L-Glutamine + H2O + 5-Phospho-alpha-D-ribose 1-diphosphate => L-Glutamate + Diphosphate + 5-Phospho-beta-D-ribosylamine in the cytosol. Glutamine phosphoribosyldiphosphate amidotransferase (EC 2.4.2.14), encoded by purF [WP_018375449_1].
- ATP + Glycine + 5-Phospho-beta-D-ribosylamine <=> ADP + N1-(5-Phospho-D-ribosyl)glycinamide + H+ + Phosphate in the cytosol. Phosphoribosylglycinamide synthase (EC 6.3.4.13), encoded by purD [WP_018375439_1].
- 10-Formyltetrahydrofolate + N1-(5-Phospho-D-ribosyl)glycinamide <=> N2-Formyl-N1-(5-phospho-D-ribosyl)glycinamide + H+ + 5,6,7,8-Tetrahydrofolate in the cytosol. Phosphoribosylglycinamide formyltransferase (EC 2.1.2.2), encoded by purN [WP_018375446_1].
- ATP + N2-Formyl-N1-(5-phospho-D-ribosyl)glycinamide + L-Glutamine + H2O => ADP + 2-(Formamido)-N1-(5-phospho-D-ribosyl)acetamidine + L-Glutamate + H+ + Phosphate in the cytosol. Phosphoribosylformylglycinamidine synthase (EC 6.3.5.3), encoded by A3I7_RS0103765 [WP_018375450_1].
- 10-Formyltetrahydrofolate + 5-Amino-1-(5-Phospho-D-ribosyl)imidazole-4-carboxamide <=> 5-Formamido-1-(5-phospho-D-ribosyl)imidazole-4-carboxamide + 5,6,7,8-Tetrahydrofolate in the cytosol. Phosphoribosylaminoimidazolecarboxamide formyltransferase (EC 2.1.2.3), encoded by purH [WP_018375444_1].
- H+ + Orotidine 5'-phosphate => CO2 + UMP in the cytosol. Orotidine-5'-phosphate decarboxylase (EC 4.1.1.23), encoded by pyrF [WP_018376229_1].
- 5-amino-1-(5-phospho-D-ribosyl)imidazole-4-carboxylate + L-Aspartate + ATP => (S)-2-[5-Amino-1-(5-phospho-D-ribosyl)imidazole-4-carboxamido]succinate + ADP + H+ + Phosphate in the cytosol. Phosphoribosylaminoimidazolesuccinocarboxamide synthase (EC 6.3.2.6), encoded by purC [WP_018375451_1].
- (S)-2-[5-Amino-1-(5-phospho-D-ribosyl)imidazole-4-carboxamido]succinate <=> 5-Amino-1-(5-Phospho-D-ribosyl)imidazole-4-carboxamide + Fumarate in the cytosol. Adenylosuccinate lyase (EC 4.3.2.2), encoded by purB [WP_018375434_1].
- N6-(1,2-Dicarboxyethyl)-AMP <=> AMP + Fumarate in the cytosol. Adenylsuccinate lyase (EC 4.3.2.2), encoded by purB [WP_018375434_1].
- (S)-Dihydroorotate + Fumarate => Orotate + Succinate in the cytosol. Fumarate dependent DHORD (EC 1.3.98.1), encoded by A3I7_RS0109185 [WP_018376494_1].
- L-Aspartate + GTP + IMP => N6-(1,2-Dicarboxyethyl)-AMP + GDP + 2 H+ + Phosphate in the cytosol. Adenylosuccinate synthase (EC 6.3.4.4), encoded by A3I7_RS0107355 [WP_018376144_1].
- DATP + GMP <=> DADP + GDP in the cytosol. Guanylate kinase  GMPdATP (EC 2.7.4.8), encoded by gmk [WP_018375729_1].
- GMP + 2 H+ + Nicotinamide adenine dinucleotide phosphate - reduced => IMP + Nicotinamide adenine dinucleotide phosphate + Ammonium in the cytosol. GMP reductase (EC 1.7.1.7), encoded by guaC [WP_018375574_1].
- H2O + IMP + Nicotinamide adenine dinucleotide => H+ + Nicotinamide adenine dinucleotide - reduced + Xanthosine 5'-phosphate in the cytosol. IMP dehydrogenase (EC 1.1.1.205), encoded by guaB [WP_018375168_1] or spxR [WP_018375912_1].
- ATP + Ammonium + Xanthosine 5'-phosphate => AMP + GMP + 2 H+ + Diphosphate in the cytosol. GMP synthase (EC 6.3.5.2), encoded by A3I7_RS0100785 [WP_018374882_1].
- ATP + L-Glutamine + H2O + Xanthosine 5'-phosphate => AMP + L-Glutamate + GMP + 2 H+ + Diphosphate in the cytosol. GMP synthase (EC 6.3.5.2), encoded by A3I7_RS0100785 [WP_018374882_1] or guaA [WP_018375698_1].